# Glycine, serine and threonine metabolism - Cohnella abietis
KEGG pathway cohn00260
Organism: Cohnella abietis (Prokaryotes > Bacteria > Bacilli > Cohnella)
Projected from a reference pathway through KEGG orthologs, so not all of it need apply to this organism.
Class: Metabolism > Amino acid metabolism

Serine is derived from 3-phospho-D-glycerate, an intermediate of glycolysis, and glycine is derived from serine. Threonine is an essential amino acid, which animals cannot synthesize. In bacteria and plants, threonine is derived from aspartate.

Threonine biosynthesis, aspartate => homoserine => threonine (module M00018, complete in this genome)
(1) L-Aspartate => 4-Phospho-L-aspartate. ATP + L-Aspartate <=> ADP + 4-Phospho-L-aspartate (R00480, EC 2.7.2.4). Catalysed by aspartate kinase: KCTCHS21_24630, KCTCHS21_37770.
(2) 4-Phospho-L-aspartate => L-Aspartate 4-semialdehyde. L-Aspartate 4-semialdehyde + Orthophosphate + NADP+ <=> 4-Phospho-L-aspartate + NADPH + H+ (R02291, EC 1.2.1.11). Catalysed by aspartate-semialdehyde dehydrogenase: asd (KCTCHS21_37780).
(3) L-Aspartate 4-semialdehyde <=> L-Homoserine. L-Homoserine + NAD+ <=> L-Aspartate 4-semialdehyde + NADH + H+ (R01773, EC 1.1.1.3). Catalysed by homoserine dehydrogenase: hom (KCTCHS21_19460). Alternatively: L-Homoserine + NADP+ <=> L-Aspartate 4-semialdehyde + NADPH + H+ (R01775, EC 1.1.1.3). Catalysed by homoserine dehydrogenase: hom.
(4) L-Homoserine => O-Phospho-L-homoserine. ATP + L-Homoserine <=> ADP + O-Phospho-L-homoserine (R01771, EC 2.7.1.39). Catalysed by homoserine kinase: thrB (KCTCHS21_19470).
(5) O-Phospho-L-homoserine => L-Threonine. O-Phospho-L-homoserine + H2O <=> L-Threonine + Orthophosphate (R01466, EC 4.2.3.1). Catalysed by threonine synthase: thrC (KCTCHS21_52030).

Serine biosynthesis, glycerate-3P => serine (module M00020, complete in this genome)
(1) 3-Phospho-D-glycerate <=> 3-Phosphonooxypyruvate. 3-Phospho-D-glycerate + NAD+ <=> 3-Phosphonooxypyruvate + NADH + H+ (R01513, EC 1.1.1.95). Catalysed by D-3-phosphoglycerate dehydrogenase / 2-oxoglutarate reductase: KCTCHS21_21510, KCTCHS21_25620, KCTCHS21_44320, KCTCHS21_48680, KCTCHS21_50140.
(2) 3-Phosphonooxypyruvate <=> O-Phospho-L-serine. O-Phospho-L-serine + 2-Oxoglutarate <=> 3-Phosphonooxypyruvate + L-Glutamate (R04173, EC 2.6.1.52). Catalysed by phosphoserine aminotransferase: serC (KCTCHS21_16400).
(3) O-Phospho-L-serine => L-Serine. O-Phospho-L-serine + H2O <=> L-Serine + Orthophosphate (R00582, EC 3.1.3.3). Catalysed by phosphoserine phosphatase: ysaA (KCTCHS21_30580).

Betaine degradation, bacteria, betaine => pyruvate (module M00975, partly present)
(1) Betaine => N,N-Dimethylglycine. Reaction R13016. No gene is listed for this step.
(2) N,N-Dimethylglycine => Sarcosine. Reaction R01564 or R01565 or R13028. No gene is listed for this step.
(3) Sarcosine => Glycine. Sarcosine + H2O + Oxygen <=> Glycine + Formaldehyde + Hydrogen peroxide (R00610, EC 1.5.3.1). Catalysed by sarcosine oxidase: solA (KCTCHS21_16830).
(4) Glycine <=> L-Serine. 5,10-Methylenetetrahydrofolate + Glycine + H2O <=> Tetrahydrofolate + L-Serine (R00945, EC 2.1.2.1). Catalysed by glycine hydroxymethyltransferase: glyA (KCTCHS21_56350).
(5) L-Serine => Pyruvate. L-Serine <=> Pyruvate + Ammonia (R00220, EC 4.3.1.17, 4.3.1.19). Catalysed by L-serine dehydratase: KCTCHS21_56840, sdaAB (KCTCHS21_56850); threonine dehydratase: ilvA (KCTCHS21_08780).

Further reactions
* Dihydrolipoylprotein => Lipoylprotein. Dihydrolipoylprotein + NAD+ <=> Lipoylprotein + NADH + H+ (R03815, EC 1.8.1.4). Catalysed by dihydrolipoyl dehydrogenase: bfmBC (KCTCHS21_25030), pdhD (KCTCHS21_30850).
* Aminoacetone => Methylglyoxal. Aminoacetone + H2O + Oxygen <=> Methylglyoxal + Ammonia + Hydrogen peroxide (R02529, EC 1.4.3.21). Catalysed by primary-amine oxidase: KCTCHS21_21840.
* L-Threonine => 2-Oxobutanoate. L-Threonine <=> 2-Oxobutanoate + Ammonia (R00996, EC 4.3.1.19). Catalysed by threonine dehydratase: ilvA.
* L-Serine => Phosphatidylserine. CDP-diacylglycerol + L-Serine <=> CMP + Phosphatidylserine (R01800, EC 2.7.8.8). Catalysed by CDP-diacylglycerol---serine O-phosphatidyltransferase: pssA (KCTCHS21_54660).
* L-Serine => L-Tryptophan. L-Serine + Indoleglycerol phosphate <=> L-Tryptophan + D-Glyceraldehyde 3-phosphate + H2O (R02722, EC 4.2.1.20). Catalysed by tryptophan synthase alpha chain: trpA (KCTCHS21_26100); tryptophan synthase beta chain: trpB (KCTCHS21_26090), trpB-1 (KCTCHS21_60390).
* D-Glycerate <=> Hydroxypyruvate. D-Glycerate + NAD+ <=> Hydroxypyruvate + NADH + H+ (R01388, EC 1.1.1.29). Catalysed by glycerate dehydrogenase: serA_2 (KCTCHS21_29520).
* D-Glycerate => 2-Phospho-D-glycerate. D-Glycerate + ATP <=> 2-Phospho-D-glycerate + ADP (R08572, EC 2.7.1.165). Catalysed by glycerate 2-kinase: glxK (KCTCHS21_06830).
* 2-Phospho-D-glycerate <=> 3-Phospho-D-glycerate (R01518, EC 5.4.2.11, 5.4.2.12). Catalysed by 2,3-bisphosphoglycerate-dependent phosphoglycerate mutase: pgm (KCTCHS21_52720); 2,3-bisphosphoglycerate-independent phosphoglycerate mutase: gpmI (KCTCHS21_05240); 2,3-bisphosphoglycerate-dependent phosphoglycerate mutase: KCTCHS21_26160.

Modules complete in this genome
* Serine biosynthesis, glycerate-3P => serine (M00020)
* Threonine biosynthesis, aspartate => homoserine => threonine (M00018)
